Organism: Manihot esculenta
Source: MapMan bin assignment (MapMan store resource 540)

Light (73):
- LOC110621310 (transcription factor bHLH48)
- LOC110626089 (protein SPA1-RELATED 2)
- LOC110613293 (protein PHYTOCHROME KINASE SUBSTRATE 4)
- LOC110601602 (adagio protein 3)
- LOC110631241 (transcription factor bHLH137)
- LOC110620820 (protein FAR-RED IMPAIRED RESPONSE 1)
- LOC110623008 (transcription factor BEE 3)
- LOC110621758 (protein BIC1)
- LOC110599742 (transcription factor bHLH49)
- LOC110618722 (protein PHYTOCHROME KINASE SUBSTRATE 1)
- LOC110613979 (protein BIC1)
- LOC110601686 (phytochrome E)
- LOC110606591 (protein GIGANTEA)
- LOC110615841 (phytochrome A-associated F-box protein)
- LOC110630249 (transcription factor PIF1)
- LOC110609882 (root phototropism protein 2)
- LOC110603712 (cryptochrome DASH, chloroplastic/mitochondrial)
- LOC110617197 (adagio protein 1)
- manes.12g066200
- LOC110617584 (transcription factor bHLH49)
- manes.10g056600
- LOC110622868 (transcription factor PIF3)
- LOC110602369 (cryptochrome-1)
- LOC110616732 (WD repeat-containing protein RUP2)
- LOC110618256 (transcription factor LAF1)
- LOC110616901 (transcription factor bHLH137)
- LOC110608861 (transcription factor BHLH089)
- LOC110616365 (transcription factor bHLH62)
- LOC110612889 (protein SENSITIVITY TO RED LIGHT REDUCED 1)
- manes.01g190400
- LOC110626941 (protein BIC1)
- LOC110615237 (protein TWIN LOV 1)
- LOC110622992 (phytochrome A)
- LOC110609820 (transcription factor HBI1)
- LOC110617004 (protein PHYTOCHROME KINASE SUBSTRATE 3)
- LOC110616602 (transcription factor bHLH79)
- LOC110602249 (F-box/kelch-repeat protein At1g30090)
- LOC110608761 (transcription factor BEE 1)
- LOC110618473 (protein GRAVITROPIC IN THE LIGHT 1)
- LOC110615793 (transcription factor BHLH089)
- LOC110606674 (cryptochrome-1)
- LOC110629534 (transcription factor bHLH62)
- manes.12g066100
- LOC110628530 (transcription factor HY5-like)
- LOC110602511 (F-box protein AFR)
- LOC110622126 (protein BIC1)
- LOC110612840 (transcription factor bHLH63)
- LOC110614760 (protein SUPPRESSOR OF PHYA-105 1)
- manes.02g122800
- LOC110621032 (transcription factor PIF3)
- LOC122724578 (uncharacterized LOC122724578)
- LOC110617950 (transcription factor BHLH089)
- LOC110628285 (E3 ubiquitin-protein ligase COP1)
- LOC110603888 (transcription factor HY5)
- LOC110622538 (protein FAR-RED-ELONGATED HYPOCOTYL 1-LIKE)
- manes.s048400
- LOC110618253 (transcription factor bHLH75)
- LOC110626739 (phototropin-1)
- LOC110600434 (transcription factor bHLH79)
- LOC110606919 (transcription factor bHLH74)
- LOC110627420 (transcription factor bHLH62)
- LOC110600021 (protein PHYTOCHROME KINASE SUBSTRATE 1)
- LOC110602831 (cryptochrome-1)
- LOC110611209 (phytochrome B)
- LOC110611034 (phototropin-2)
- LOC110630635 (transcription factor bHLH75)
- LOC110629841 (ultraviolet-B receptor UVR8)
- LOC110605317 (F-box/kelch-repeat protein At1g30090)
- LOC110630661 (transcription factor LAF1)
- LOC110625879 (transcription factor bHLH63)
- LOC110615119 (protein PHYTOCHROME KINASE SUBSTRATE 1)
- LOC110622601 (protein FAR-RED ELONGATED HYPOCOTYL 3)
- LOC110611317 (serine/threonine-protein kinase BLUS1)

Symbiont (65):
LOC110600005 LOC110601491 LOC110601704 LOC110602378 LOC110603453 LOC110604262 LOC110604554 LOC110604590 LOC110606584 LOC110607142 LOC110608626 LOC110608879 LOC110609066 LOC110609158 LOC110609197 LOC110609886 LOC110610269 LOC110610335 LOC110610557 LOC110611056 LOC110611252 LOC110611359 LOC110611436 LOC110611456 LOC110611467
LOC110613705 LOC110614279 LOC110615182 LOC110615273 LOC110615343 LOC110615477 LOC110616977 LOC110617664 LOC110617678 LOC110618107 LOC110618312 LOC110619458 LOC110619857 LOC110620696 LOC110621419 LOC110624655 LOC110625611 LOC110625739 LOC110626125 LOC110626566 LOC110626744 LOC110626753 LOC110627447 LOC110627851 LOC110629337
LOC110629898 LOC110629899 LOC110630082 LOC110630447 LOC110630504 LOC110630715 LOC110631128 LOC110631170 manes.01g262100 manes.03g203700 manes.05g040000 manes.05g116800 manes.09g140100 manes.12g108900 manes.13g041400

Virus (24):
- LOC110599853 (ADP-ribosylation factor-like protein 8c)
- LOC110599873 (plasmodesmata-located protein 7)
- LOC110600892 (plasmodesmata-located protein 2)
- LOC110600926 (tobamovirus multiplication protein 2B)
- LOC110601696 (protein ESSENTIAL FOR POTEXVIRUS ACCUMULATION 1)
- LOC110602678 (plasmodesmata-located protein 6)
- LOC110603376 (plasmodesmata-located protein 7)
- LOC110603607 (tobamovirus multiplication protein 1)
- LOC110604620 (tobamovirus multiplication protein 2A)
- LOC110605529 (tobamovirus multiplication protein 1)
- LOC110605617 (plasmodesmata-located protein 6)
- LOC110606483 (ADP-ribosylation factor-like protein 8c)
- LOC110615109 (plasmodesmata-located protein 8)
- LOC110618507 (ADP-ribosylation factor-like protein 8a)
- LOC110618582 (tobamovirus multiplication protein 1)
- LOC110619969 (plasmodesmata-located protein 2)
- LOC110623120 (plasmodesmata-located protein 8)
- LOC110623924 (ADP-ribosylation factor-like protein 8a)
- LOC110624034 (tobamovirus multiplication protein 3)
- LOC110627746 (ADP-ribosylation factor-like protein 8a)
- LOC110629447 (ADP-ribosylation factor-like protein 8a)
- LOC110629481 (plasmodesmata-located protein 1)
- manes.03g159200
- manes.06g025100

Multi-stress (3):
LOC110612562, LOC110615002, manes.03g195100

Carbon dioxide (10):
LOC110599939 LOC110600751 LOC110601517 LOC110603758 LOC110604747 LOC110605352 LOC110609527 LOC110617672 LOC110628118 LOC110629381

Gravity (21):
- LOC110617731 (chaperone protein dnaJ 15)
- LOC110614170 (protein DEEPER ROOTING 1)
- LOC110599961 (chaperone protein dnaJ 15)
- LOC110627002 (protein NEGATIVE GRAVITROPIC RESPONSE OF ROOTS)
- LOC110609780 (chaperone protein dnaJ 16)
- LOC110629503 (protein SHORT-ROOT)
- LOC110622117 (protein SCARECROW)
- LOC110606187 (PH, RCC1 and FYVE domains-containing protein 1)
- LOC110620486 (protein SCARECROW)
- LOC110607163 (PH, RCC1 and FYVE domains-containing protein 1)
- LOC110615726 (chaperone protein dnaJ 16)
- LOC110629409 (protein LAZY 1)
- LOC110626506 (protein LAZY 1)
- LOC110626197 (protein SHORT-ROOT)
- LOC110602868 (protein DEEPER ROOTING 1)
- manes.04g088700
- LOC110622250 (E3 ubiquitin-protein ligase SGR9, amyloplastic)
- LOC110627486 (protein SHORT-ROOT)
- LOC110606726 (E3 ubiquitin-protein ligase WAV3)
- LOC110627992 (protein LAZY 1)
- LOC110628501 (probable E3 ubiquitin-protein ligase EDA40)

Temperature (34):
LOC110601892, LOC110611209, LOC110601918, LOC110617873, LOC110609156, LOC110613957, LOC110613026, LOC110602358, LOC110623021, LOC110600237, LOC110631258, LOC110608705, LOC110623368, manes.01g099300, LOC110609383, LOC110601686, LOC110617408, LOC110611309, LOC110610749, LOC110605025, LOC110626518, LOC110616891, manes.06g143100, LOC110630390, LOC110610162,
LOC110609243, manes.02g003400, LOC110627660, LOC110621371, manes.18g074700, manes.11g093000, LOC110600878, LOC110611164, LOC110625509

Drought (3):
LOC110628124 LOC110619376 LOC110614511

Salinity (18):
- LOC110608636 (calcineurin B-like protein 8)
- LOC110621018 (calcineurin B-like protein 7)
- LOC110629373 (probable E3 ubiquitin-protein ligase XERICO)
- LOC110605547 (calcineurin B-like protein 4)
- LOC110601687 (DELLA protein GAIP-B)
- LOC110605206 (DELLA protein GAIP-B)
- LOC110609146 (DELLA protein GAI)
- LOC110625169 (DELLA protein GAIP)
- LOC110627359 (probable E3 ubiquitin-protein ligase XERICO)
- LOC110613073 (fasciclin-like arabinogalactan protein 4)
- LOC110606416 (CBL-interacting serine/threonine-protein kinase 8)
- LOC110602980 (calcineurin B-like protein 9)
- LOC110601711 (sodium/hydrogen exchanger 7)
- LOC110627193 (fasciclin-like arabinogalactan protein 4)
- LOC110617425 (CBL-interacting serine/threonine-protein kinase 24)
- LOC110604744 (sodium/hydrogen exchanger 8)
- LOC110619635 (pyridoxal kinase)
- LOC110626429 (calcineurin B-like protein 10)

Toxic compounds (22):
- LOC110604146 (dual specificity phosphatase Cdc25)
- LOC110606731 (metallothionein-like protein type 2)
- LOC110610139 (uncharacterized LOC110610139)
- LOC110610524 (metallothionein-like protein type 3)
- LOC110617307 (ABC transporter C family member 12)
- LOC110617612 (ABC transporter C family member 2)
- LOC110619286 (protein IN2-1 homolog B)
- LOC110620236 (metallothionein-like protein type 2)
- LOC110620278 (glutathione S-transferase L3)
- LOC110622002 (glutathione S-transferase L3)
- LOC110622687 (glutathione S-transferase L3)
- LOC110625223 (metallothionein-like protein type 2)
- LOC110625316 (metallothionein-like protein type 2)
- LOC110625436 (metallothionein-like protein 4B)
- LOC122721181 (metallothionein-like protein type 2)
- LOC122721935 (metallothionein-like protein type 3)
- manes.02g106600
- manes.07g090700
- manes.08g079100
- manes.08g079200
- manes.09g071200
- manes.13g036600

Damage (7):
LOC110604140, LOC110607122, LOC110613359, LOC110627656, manes.04g099200, manes.12g142000, manes.s094300

Pathogen (141):
LOC110599902 LOC110599920 LOC110601145 LOC110601254 LOC110601740 LOC110602305 LOC110602959 LOC110602977 LOC110603117 LOC110603481 LOC110603747 LOC110603759 LOC110604101 LOC110604107 LOC110604637 LOC110604785 LOC110605261 LOC110605519 LOC110605523 LOC110605648 LOC110606370 LOC110606372 LOC110606452 LOC110606461 LOC110606580
LOC110606609 LOC110606818 LOC110606910 LOC110606911 LOC110606933 LOC110607161 LOC110608529 LOC110608864 LOC110608865 LOC110608981 LOC110608993 LOC110608994 LOC110609040 LOC110609078 LOC110609538 LOC110609725 LOC110609837 LOC110610252 LOC110610511 LOC110610658 LOC110611337 LOC110612038 LOC110612579 LOC110612724 LOC110613172
LOC110613254 LOC110613585 LOC110613890 LOC110614188 LOC110615185 LOC110615661 LOC110615696 LOC110616316 LOC110616471 LOC110616488 LOC110617213 LOC110617215 LOC110617457 LOC110617767 LOC110618062 LOC110618142 LOC110618175 LOC110619402 LOC110619604 LOC110619708 LOC110619802 LOC110620496 LOC110620650 LOC110622148 LOC110622364
LOC110622434 LOC110622633 LOC110622774 LOC110622858 LOC110622985 LOC110623427 LOC110623918 LOC110624015 LOC110624071 LOC110624375 LOC110624410 LOC110624413 LOC110624479 LOC110624816 LOC110625050 LOC110625231 LOC110625232 LOC110625282 LOC110625926 LOC110626063 LOC110626202 LOC110626247 LOC110626526 LOC110626542 LOC110627114
LOC110627130 LOC110627739 LOC110627943 LOC110628076 LOC110628137 LOC110628302 LOC110628744 LOC110628851 LOC110629128 LOC110629379 LOC110629636 LOC110629810 LOC110630027 LOC110630028 LOC110630285 LOC110630313 LOC110630805 LOC110630838 LOC110630891 LOC110631121 LOC122721268 manes.04g065000 manes.05g098000 manes.08g041100 manes.08g041200
manes.08g137000 manes.08g137100 manes.09g150100 manes.10g118500 manes.10g127500 manes.13g002600 manes.13g037100 manes.14g148800 manes.18g077800 manes.18g077900 manes.18g112100 manes.18g112200 manes.18g116600 manes.18g117100 manes.s034100 manes.s084400

MapMan bin: External stimuli response
Identifier: 26
Child terms with annotated genes: External stimuli response > light (73); External stimuli response > symbiont (65); External stimuli response > virus (24); External stimuli response > multi-stress (3); External stimuli response > carbon dioxide (10); External stimuli response > gravity (21); External stimuli response > temperature (34); External stimuli response > drought (3); External stimuli response > salinity (18); External stimuli response > toxic compounds (22); External stimuli response > damage (7); External stimuli response > pathogen (141)
